Pathway: Tyrosine metabolism - Pseudarthrobacter oxydans
KEGG pathway pok00350
Organism: Pseudarthrobacter oxydans (Prokaryotes > Bacteria > Actinomycetota > Pseudarthrobacter)
The steps and any description are KEGG's general ones. This genome's genes are matched to them by orthology.
Class: Metabolism > Amino acid metabolism

Reactions:
* L-Tyrosine <=> 3-(4-Hydroxyphenyl)pyruvate. L-Tyrosine + 2-Oxoglutarate <=> 3-(4-Hydroxyphenyl)pyruvate + L-Glutamate (R00734, EC 2.6.1.1, 2.6.1.9). Catalysed by aspartate aminotransferase: SMD14_07315, SMD14_14630; histidinol-phosphate aminotransferase: hisC (SMD14_05100), SMD14_07530, SMD14_18115, SMD14_19625.
* 2-Hydroxy-5-carboxymethylmuconate semialdehyde <=> 5-Carboxymethyl-2-hydroxymuconate. 2-Hydroxy-5-carboxymethylmuconate semialdehyde + NAD+ + H2O <=> 5-Carboxymethyl-2-hydroxymuconate + NADH + H+ (R04418, EC 1.2.1.60). Catalysed by 5-carboxymethyl-2-hydroxymuconic-semialdehyde dehydrogenase: hpaE (SMD14_18640).
* 3,4-Dihydroxyphenylacetate => Homovanillate. S-Adenosyl-L-methionine + 3,4-Dihydroxyphenylacetate <=> S-Adenosyl-L-homocysteine + Homovanillate (R03304, EC 2.1.1.6). Catalysed by catechol O-methyltransferase: SMD14_02290.
* 2,5-Dihydroxybenzoate => Maleylpyruvate. 2,5-Dihydroxybenzoate + Oxygen <=> Maleylpyruvate (R02656, EC 1.13.11.4). Catalysed by gentisate 1,2-dioxygenase: SMD14_03385.
* Maleylpyruvate <=> 3-Fumarylpyruvate (R03868, EC 5.2.1.4). Catalysed by maleylpyruvate isomerase: SMD14_03375, SMD14_07700, SMD14_09465.
* 3-Fumarylpyruvate => Pyruvate + Fumarate. 3-Fumarylpyruvate + H2O <=> Fumarate + Pyruvate (R01085, EC 3.7.1.5). Catalysed by acylpyruvate hydrolase: SMD14_03380.
* 2-Hydroxyhepta-2,4-dienedioate => 2,4-Dihydroxyhept-2-enedioate. 2-Hydroxyhepta-2,4-dienedioate + H2O <=> 2,4-Dihydroxyhept-2-enedioate (R06897, EC 4.2.1.-). Catalysed by 2-oxo-hept-3-ene-1,7-dioate hydratase: hpaH (SMD14_18650).
* 2,4-Dihydroxyhept-2-enedioate => Succinate semialdehyde. Succinate semialdehyde + Pyruvate <=> 2,4-Dihydroxyhept-2-enedioate (R01647, EC 4.1.2.52). Catalysed by 4-hydroxy-2-oxoheptanedioate aldolase: SMD14_18655.
* Succinate semialdehyde => Succinate. Succinate semialdehyde + NAD+ + H2O <=> Succinate + NADH + H+ (R00713, EC 1.2.1.16). Catalysed by succinate-semialdehyde dehydrogenase / glutarate-semialdehyde dehydrogenase: SMD14_00215, SMD14_00385, SMD14_04615, SMD14_06440.
* Succinate semialdehyde => Succinate. Succinate semialdehyde + NADP+ + H2O <=> Succinate + NADPH + H+ (R00714, EC 1.2.1.16, 1.2.1.79). Catalysed by succinate-semialdehyde dehydrogenase / glutarate-semialdehyde dehydrogenase: SMD14_00215, SMD14_00385, SMD14_04615, SMD14_06440.
* 2-Oxohept-3-enedioate => 2,4-Dihydroxyhept-2-enedioate. 2-Oxohept-3-enedioate + H2O <=> 2,4-Dihydroxyhept-2-enedioate (R04132, EC 4.2.1.-). Catalysed by 2-oxo-hept-3-ene-1,7-dioate hydratase: hpaH.
* Dopamine => 3-Methoxytyramine. S-Adenosyl-L-methionine + Dopamine <=> S-Adenosyl-L-homocysteine + 3-Methoxytyramine (R04301, EC 2.1.1.6). Catalysed by catechol O-methyltransferase: SMD14_02290.
* 3,4-Dihydroxymandelate <=> 3-Methoxy-4-hydroxymandelate. S-Adenosyl-L-methionine + 3,4-Dihydroxymandelate <=> S-Adenosyl-L-homocysteine + 3-Methoxy-4-hydroxymandelate (R04887, EC 2.1.1.6). Catalysed by catechol O-methyltransferase: SMD14_02290.
* L-Noradrenaline => L-Normetanephrine. S-Adenosyl-L-methionine + L-Noradrenaline <=> S-Adenosyl-L-homocysteine + L-Normetanephrine (R02534, EC 2.1.1.6). Catalysed by catechol O-methyltransferase: SMD14_02290.
* L-Adrenaline => L-Metanephrine. S-Adenosyl-L-methionine + L-Adrenaline <=> S-Adenosyl-L-homocysteine + L-Metanephrine (R02920, EC 2.1.1.6). Catalysed by catechol O-methyltransferase: SMD14_02290.
* 3,4-Dihydroxyphenylethyleneglycol <=> 3,4-Dihydroxymandelaldehyde. 3,4-Dihydroxyphenylethyleneglycol + NAD+ <=> 3,4-Dihydroxymandelaldehyde + NADH + H+ (R04880, EC 1.1.1.1). Catalysed by alcohol dehydrogenase, propanol-preferring: SMD14_11110, adhP (SMD14_15060).
* 3,4-Dihydroxyphenylethyleneglycol => 3-Methoxy-4-hydroxyphenylethyleneglycol. S-Adenosyl-L-methionine + 3,4-Dihydroxyphenylethyleneglycol <=> S-Adenosyl-L-homocysteine + 3-Methoxy-4-hydroxyphenylethyleneglycol (R04881, EC 2.1.1.6). Catalysed by catechol O-methyltransferase: SMD14_02290.
